Organism: Zoysia japonica ssp. nagirizaki
Source: MapMan bin assignment (PLAZA 5.0)

Genes assigned to this bin (1):
- Zjn_sc00004.1.g06720.1.sm.mk

MapMan bin: Lipid metabolism > lipid trafficking > endoplasmic reticulum-plastid lipid transfer > TGD lipid importer complex > permease component TGD1
Identifier: 5.8.2.2.1
Parent bin: Lipid metabolism > lipid trafficking > endoplasmic reticulum-plastid lipid transfer > TGD lipid importer complex
